Gut microbiome atlas model msp_0751: Polyketide sugar unit biosynthesis
Organism: unclassified Christensenellaceae-Catabacteriaceae (metagenomic species pangenome msp_0751)
3 reactions.
The model file names no subsystems; reactions are grouped by the subsystem or pathway that their identifiers have in BiGG, VMH, KEGG or MetaCyc, so a group may be only a fragment of its pathway.

- 2-Oxoglutarate + dTDP-4-amino-4,6-dideoxy-D-glucose -> L-Glutamate + dTDP-4-oxo-6-deoxy-D-glucose in the cytosol. dTDP-4-amino-4,6-dideoxy-D-glucose:2-oxoglutarate aminotransferase (EC 2.6.1.33), no gene assigned.
- 2-Oxoglutarate + dTDP-3-amino-3,6-dideoxy-D-glucose -> L-Glutamate + dTDP-3-oxo-6-deoxy-D-glucose in the cytosol. rxn04285 (EC 2.6.1.89), no gene assigned.
- 2-Oxoglutarate + dTDP-3-amino-3,4,6-trideoxy-D-glucose -> L-Glutamate + dTDP-3-oxo-4,6-dideoxy-D-glucose in the cytosol. rxn04288 (EC 2.6.1.-), no gene assigned.